D-alanine biosynthesis in Sphingobium wenxiniae LL03

Class: Amino-acid biosynthesis. Proteins placed by automatic annotation (unreviewed entries).

Sub-pathway: D-alanine from L-alanine
Step 1 of 1: alanine racemase (EC 5.1.1.1). Genes: L485_19885 (T0GBH6)
  L-alanine = D-alanine [RHEA:20249]
